A KEGG organism pathway
Organism: Athene noctua (little owl) (Eukaryotes > Animals > Birds > Strigiformes)
Genes are placed on KEGG's reference pathway by orthology. The organism may not use every step.
Only part of this genome's gene assignments is listed here.

[Reaction sequence 1 (genes listed for only part of it)]
(1) (Gal)2 (GlcA)1 (Xyl)1 (Ser)1 => (Gal)2 (GlcA)1 (GlcNAc)1 (Xyl)1 (Ser)1. UDP-N-acetyl-D-glucosamine + G00157 <=> UDP + G00162 (R05930, EC 2.4.1.223). Catalysed by alpha-1,4-N-acetylglucosaminyltransferase EXTL2: EXTL2 (141960722).
(2) (Gal)2 (GlcA)1 (GlcNAc)1 (Xyl)1 (Ser)1 => (Gal)2 (GlcA)2 (GlcNAc)1 (Xyl)1 (Ser)1. UDP-D-glucuronate + G00162 <=> UDP + G00163 (R05935, EC 2.4.1.225). Catalysed by glucuronyl/N-acetylglucosaminyl transferase EXT1: EXT1 (141957295), EXTL1 (141969788); glucuronyl/N-acetylglucosaminyl transferase EXT2: EXT2 (141961985).
(3) (Gal)2 (GlcA)2 (GlcNAc)1 (Xyl)1 (Ser)1 => (Gal)2 (GlcA)2 (GlcNAc)2 (Xyl)1 (Ser)1. Reaction R05936.

[Reaction sequence 2 (genes listed for only part of it)]
(1) [Protein]-L-serine => (Xyl)1 (Ser)1. UDP-D-xylose + [Protein]-L-serine <=> UDP + G00154 (R05925, EC 2.4.2.26). Catalysed by protein xylosyltransferase: XYLT1 (141966444), XYLT2 (141967887).
(2) (Xyl)1 (Ser)1 => (Gal)1 (Xyl)1 (Ser)1. UDP-D-galactose + G00154 <=> UDP + G00155 (R05926, EC 2.4.1.133). Catalysed by xylosylprotein 4-beta-galactosyltransferase: B4GALT7 (141964933).
(3) (Gal)1 (Xyl)1 (Ser)1 => (Gal)2 (Xyl)1 (Ser)1. Reaction R05927.
(4) (Gal)2 (Xyl)1 (Ser)1 => (Gal)2 (GlcA)1 (Xyl)1 (Ser)1. Reaction R05928.

[Further reactions]
G00164 + UDP-D-glucuronate <=> G00165 + UDP (R10138, EC 2.4.1.225). Catalysed by glucuronyl/N-acetylglucosaminyl transferase EXT1: EXT1, EXTL1; glucuronyl/N-acetylglucosaminyl transferase EXT2: EXT2.
G00165 + UDP-N-acetyl-D-glucosamine <=> G13062 + UDP (R10139, EC 2.4.1.224). Catalysed by glucuronyl/N-acetylglucosaminyl transferase EXT1: EXT1, EXTL1; glucuronyl/N-acetylglucosaminyl transferase EXT2: EXT2.

[Other genes on the map]
GLCE (141965570): heparosan-N-sulfate-glucuronate 5-epimerase [K01793; EC 5.1.3.17]
NDST2 (141960924): heparan sulfate N-deacetylase/N-sulfotransferase NDST2 [K02577; EC 3.5.1.-, 2.8.2.8]
141960198: heparan sulfate N-deacetylase/N-sulfotransferase NDST3 [K02578; EC 3.5.1.-, 2.8.2.8]
HS3ST2 (141966479): [heparan sulfate]-glucosamine 3-sulfotransferase 2 [K07808; EC 2.8.2.29]
141967707: [heparan sulfate]-glucosamine 3-sulfotransferase 3 [K07809; EC 2.8.2.30]
HS3ST3A1 (141967819): [heparan sulfate]-glucosamine 3-sulfotransferase 3 [K07809; EC 2.8.2.30]
HS6ST3 (141962826): heparan sulfate 6-O-sulfotransferase HS6ST3 [K08103; EC 2.8.2.-]

Name of this pathway: Glycosaminoglycan biosynthesis - heparan sulfate / heparin - Athene noctua (little owl)
KEGG pathway anoc00534
Class: Metabolism > Glycan biosynthesis and metabolism

[Modules complete in this genome]
Glycosaminoglycan biosynthesis, heparan sulfate backbone (M00059)
